AGORA2 Eggerthella lenta AB12n2: Histidine metabolism
Organism: Eggerthella lenta AB12n2
16 reactions and 32 genes.

- ATP + 5-Phospho-alpha-D-ribose 1-diphosphate -> Diphosphate + 1-(5-Phosphoribosyl)-ATP in the cytosol. ATP phosphoribosyltransferase (EC 2.4.2.17), encoded by (Eggerthella_lenta_AB12n2.CDS.2562 or Eggerthella_lenta_AB12n2.CDS.2562_CDS) or ((Eggerthella_lenta_AB12n2.CDS.2562 or Eggerthella_lenta_AB12n2.CDS.2562_CDS) and unknown gene).
- H2O + 1-(5-Phosphoribosyl)-ATP -> H+ + Diphosphate + 1-(5-Phosphoribosyl)-AMP in the cytosol. phosphoribosyl-ATP pyrophosphatase (EC 3.6.1.31), encoded by (Eggerthella_lenta_AB12n2.CDS.2554 or Eggerthella_lenta_AB12n2.CDS.2554_CDS) and (Eggerthella_lenta_AB12n2.CDS.950 or Eggerthella_lenta_AB12n2.CDS.950_CDS).
- H2O + 1-(5-Phosphoribosyl)-AMP -> 1-(5-Phosphoribosyl)-5-[(5-phosphoribosylamino)methylideneamino]imidazole-4-carboxamide in the cytosol. phosphoribosyl-AMP cyclohydrolase (EC 3.5.4.19), encoded by (Eggerthella_lenta_AB12n2.CDS.2554 or Eggerthella_lenta_AB12n2.CDS.2554_CDS) and (Eggerthella_lenta_AB12n2.CDS.950_CDS or Eggerthella_lenta_AB12n2.CDS.950).
- 1-(5-Phosphoribosyl)-5-[(5-phosphoribosylamino)methylideneamino]imidazole-4-carboxamide <-> 5-[(5-phospho-1-deoxyribulos-1-ylamino)methylideneamino]-1-(5-phosphoribosyl)imidazole-4-carboxamide in the cytosol. 1-(5-phosphoribosyl)-5-[(5-phosphoribosylamino)methylideneamino)imidazole-4-carboxamide isomerase (EC 5.3.1.16), encoded by Eggerthella_lenta_AB12n2.CDS.2556_CDS or Eggerthella_lenta_AB12n2.CDS.2556.
- L-glutamine + 5-[(5-phospho-1-deoxyribulos-1-ylamino)methylideneamino]-1-(5-phosphoribosyl)imidazole-4-carboxamide -> 5-Amino-1-(5-Phospho-D-ribosyl)imidazole-4-carboxamide + D-erythro-1-(Imidazol-4-yl)glycerol 3-phosphate + L-glutamate + H+ in the cytosol. Imidazole-glycerol-3-phosphate synthase (EC 2.4.2.-), encoded by (Eggerthella_lenta_AB12n2.CDS.2555 or Eggerthella_lenta_AB12n2.CDS.2555_CDS) and (Eggerthella_lenta_AB12n2.CDS.2557_CDS or Eggerthella_lenta_AB12n2.CDS.2557).
- D-erythro-1-(Imidazol-4-yl)glycerol 3-phosphate -> H2O + 3-(Imidazol-4-yl)-2-oxopropyl phosphate in the cytosol. imidazoleglycerol-phosphate dehydratase (EC 4.2.1.19), encoded by Eggerthella_lenta_AB12n2.CDS.2558 or Eggerthella_lenta_AB12n2.CDS.2558_CDS.
- 2-Oxoglutarate + L-Histidinol phosphate <-> L-glutamate + 3-(Imidazol-4-yl)-2-oxopropyl phosphate in the cytosol. Histidinol-phosphate aminotransferase (EC 2.6.1.9), encoded by unknown gene and (Eggerthella_lenta_AB12n2.CDS.2560 or Eggerthella_lenta_AB12n2.CDS.2560_CDS).
- N-Formimidoyl-L-glutamate + H2O + H+ -> Formamide + L-glutamate in the cytosol. formimidoylglutamase (EC 3.5.3.8), encoded by Eggerthella_lenta_AB12n2.CDS.963_CDS or Eggerthella_lenta_AB12n2.CDS.963.
- H2O + L-Histidinol phosphate -> L-Histidinol + phosphate in the cytosol. histidinol-phosphatase (EC 3.1.3.15), encoded by Eggerthella_lenta_AB12n2.CDS.1819 or Eggerthella_lenta_AB12n2.CDS.1819_CDS.
- H2O + L-Histidinol + 2 NAD+ -> 3 H+ + L-histidine + 2 NADH in the cytosol. histidinol dehydrogenase (EC 1.1.1.23), encoded by Eggerthella_lenta_AB12n2.CDS.2561 or Eggerthella_lenta_AB12n2.CDS.2561_CDS.
- H+ + L-histidine -> CO2 + Histamine in the cytosol. Histidine Decarboxylase (EC 4.1.1.22, 4.1.1.28), encoded by Eggerthella_lenta_AB12n2.CDS.2361 or Eggerthella_lenta_AB12n2.CDS.2361_CDS.
- L-Histidinol + NAD+ <-> H+ + L-Histidinal + NADH in the cytosol. L-histidinol:NAD+ oxidoreductase, encoded by (Eggerthella_lenta_AB12n2.CDS.2561_CDS or Eggerthella_lenta_AB12n2.CDS.2561) or (Eggerthella_lenta_AB12n2.CDS.2561_CDS or Eggerthella_lenta_AB12n2.CDS.2561).
- H2O + L-Histidinal + NAD+ -> 2 H+ + L-histidine + NADH in the cytosol. L-histidinal:NAD+ oxidoreductase, encoded by (Eggerthella_lenta_AB12n2.CDS.2561 or Eggerthella_lenta_AB12n2.CDS.2561_CDS) or (Eggerthella_lenta_AB12n2.CDS.2561_CDS or Eggerthella_lenta_AB12n2.CDS.2561).
- H2O + imidazole-4-acetaldehyde + NAD+ -> 2 H+ + imidazol-4-ylacetate + NADH in the cytosol. Imidazole Acetaldeyde Dehydrogenase (EC 1.2.1.3), encoded by Eggerthella_lenta_AB12n2.CDS.87 or Eggerthella_lenta_AB12n2.CDS.87_CDS.
- H2O + Indole-3-acetamide -> indole-3-acetate + Ammonium in the cytosol. iad[c] amidohydrolase (EC 3.5.1.4), encoded by Eggerthella_lenta_AB12n2.CDS.1702 or Eggerthella_lenta_AB12n2.CDS.1702_CDS.
- H2O + N-Formyl-L-aspartate <-> L-aspartate + Formate in the cytosol. N-Formyl-L-aspartate amidohydrolase, encoded by Eggerthella_lenta_AB12n2.CDS.1147_CDS or Eggerthella_lenta_AB12n2.CDS.3064_CDS or Eggerthella_lenta_AB12n2.CDS.1147 or Eggerthella_lenta_AB12n2.CDS.3064.